Carnitine metabolism in Pseudomonas laurylsulfativorans

Class: Amine and polyamine metabolism. Proteins placed by automatic annotation (unreviewed entries).

Member: carnitine 3-dehydrogenase (EC 1.1.1.108). Genes: B0D71_22235 (A0A2S3VJQ2)
  carnitine + NAD(+) = 3-dehydrocarnitine + NADH + H(+) [RHEA:19265]
